Organism: Mus musculus (translated from human by orthology)

Regulation collected from pathway and interaction resources:
1. Pak1 inhibits [this gene product] [Adhesome; PMID 11864573]
2. Foxp3 (Forkhead box protein P3) regulates transcription of [this gene product] [HTRIdb; PMID 20554955]
3. Binding partners, no direction known: Arhgef6 [Adhesome, Wang; PMID 11864573]

Target: Ppm1m
Identifier: A0A8I4Q8Y8